Carbohydrate-active enzymes of one genome, by CAZy family (locus or protein name [GenBank protein]).
Glycoside Hydrolases (GH) in 23 proteins; GlycosylTransferases (GT) in 27 proteins; Carbohydrate Esterases (CE) in 3 proteins; Auxiliary Activitys (AA) in 1 proteins; Carbohydrate-Binding Modules (CBM) in 4 proteins

GH3 (3): GCB94_06305 [QIN31783.1]; GCB94_02765 (NagZ) [QIN34001.1]; GCB94_13640 [QIN33111.1]
GH5 (1): GCB94_17770 [QIN33861.1]
GH15 (1): GCB94_15395 [QIN33438.1]
GH17 (1): GCB94_17070 [QIN33737.1]
GH18 (1): GCB94_01355 [QIN30876.1]
GH23 (1): GCB94_04230 [QIN31402.1]
GH23+CBM50+CBM50+CBM50 (1): GCB94_06975 [QIN31912.1]
GH28 (3): GCB94_06980 [QIN31913.1]; GCB94_08300 [QIN32143.1]; GCB94_09715 (fragment) [QIN32399.1]
GH37 (1): GCB94_18390 [QIN33978.1]
GH45 (1): GCB94_13100 [QIN33010.1]
GH102 (3): GCB94_07965 [QIN32087.1]; GCB94_16615 [QIN34107.1]; GCB94_12315 [QIN32866.1]
GH103 (2): GCB94_07565 (MltB) [QIN32022.1]; GCB94_01770 [QIN30952.1]
GHnc (4): GCB94_08150 [QIN32116.1]; GCB94_08005 [QIN32093.1]; GCB94_08725 [QIN32222.1]; GCB94_10080 [QIN32468.1]
GT2 (9): GCB94_03185 [QIN31214.1]; GCB94_02205 [QIN31035.1]; GCB94_05080 [QIN31561.1]; GCB94_02240 [QIN31042.1]; GCB94_03035 [QIN31188.1]; GCB94_11210 [QIN32670.1]; GCB94_16250 [QIN33589.1]; GCB94_16810 [QIN34111.1]; GCB94_16870 [QIN33700.1]
GT4 (6): GCB94_02250 [QIN31044.1]; GCB94_02260 [QIN31046.1]; GCB94_16785 [QIN33686.1]; GCB94_16775 [QIN33684.1]; GCB94_16880 [QIN33702.1]; GCB94_16770 [QIN33683.1]
GT4+GT4 (1): GCB94_16835 [QIN33694.1]
GT9 (1): GCB94_02910 [QIN31164.1]
GT19 (1): GCB94_08550 (LpxB) [QIN32187.1]
GT28 (1): GCB94_11265 [QIN32681.1]
GT30 (1): GCB94_03950 [QIN31353.1]
GT51 (2): GCB94_05585 [QIN31658.1]; GCB94_09270 (PbpC) [QIN32322.1]
GT88 (2): GCB94_09130 (fragment) [QIN32297.1]; GCB94_09860 (fragment) [QIN32426.1]
GT119 (2): GCB94_15170 (FtsW) [QIN33395.1]; GCB94_08565 (RodA) [QIN32190.1]
GT121 (1): GCB94_11205 [QIN32669.1]
CE4 (1): GCB94_07830 [QIN32061.1]
CE9 (1): GCB94_06220 [QIN31768.1]
CE11 (1): GCB94_15135 [QIN33388.1]
AA10 (1): GCB94_13120 [QIN33013.1]
CBM50 (3): GCB94_02890 [QIN31160.1]; GCB94_06920 [QIN31901.1]; GCB94_04345 [QIN31422.1]

Name of this entry: Legionella longbeachae B1445CHC.